Pathway: Streptomycin biosynthesis - Chromobacterium violaceum
KEGG pathway cvi00521
Organism: Chromobacterium violaceum (Prokaryotes > Bacteria > Betaproteobacteria > Chromobacterium)
Derived from the reference map by orthology, which does not show that the pathway is active here.
Class: Metabolism > Biosynthesis of other secondary metabolites

dTDP-L-Rha biosynthesis, Glc-1P => dTDP-L-Rha (module M00793, complete in this genome)
1) D-Glucose 1-phosphate => dTDP-glucose. dTTP + D-Glucose 1-phosphate <=> Diphosphate + dTDP-glucose (R02328, EC 2.7.7.24). Catalysed by glucose-1-phosphate thymidylyltransferase: rfbA (CV_4012).
2) dTDP-glucose => dTDP-4-oxo-6-deoxy-D-glucose. dTDP-glucose <=> dTDP-4-oxo-6-deoxy-D-glucose + H2O (R06513, EC 4.2.1.46). Catalysed by dTDP-glucose 4,6-dehydratase: rmlB (CV_4010).
3) dTDP-4-oxo-6-deoxy-D-glucose <=> dTDP-4-dehydro-beta-L-rhamnose (R06514, EC 5.1.3.13). Catalysed by dTDP-4-dehydrorhamnose 3,5-epimerase: rfbC (CV_4013).
4) dTDP-4-dehydro-beta-L-rhamnose => dTDP-L-rhamnose. dTDP-L-rhamnose + NADP+ <=> dTDP-4-dehydro-beta-L-rhamnose + NADPH + H+ (R02777, EC 1.1.1.133). Catalysed by dTDP-4-dehydrorhamnose reductase: rfbD (CV_4011).

Further reactions
  D-Glucose 1-phosphate <=> D-Glucose 6-phosphate (R08639, EC 5.4.2.2). Catalysed by phosphomannomutase / phosphoglucomutase: algC (CV_2172).
  1D-myo-Inositol 3-phosphate => myo-Inositol. 1D-myo-Inositol 3-phosphate + H2O <=> myo-Inositol + Orthophosphate (R01187, EC 3.1.3.25). Catalysed by myo-inositol-1(or 4)-monophosphatase: suhB (CV_3644), suhB2 (CV_0366).
  D-Glucose => D-Glucose 6-phosphate. ATP + D-Glucose <=> ADP + D-Glucose 6-phosphate (R00299, EC 2.7.1.2). Catalysed by glucokinase: glk (CV_0147).

Modules complete in this genome
  dTDP-L-Rha biosynthesis, Glc-1P => dTDP-L-Rha (M00793)
